AGORA2 Dyadobacter fermentans DSM 18053: CoA synthesis
Organism: Dyadobacter fermentans DSM 18053
13 reactions and 11 genes.

1. ATP:Pantothenate 4-Phosphotransferase (r0578), EC 2.7.1.33
   ATP + pantetheine <-> ADP + H+ + Pantetheine 4-phosphate  (cytosol)
   Genes: 471854.5.4262_9.peg or 471854.5.5343_9.peg

2. Phosphopantetheine Adenylyltransferase (Ec 2.7.7.3) (PTPAT)
   ATP + H+ + Pantetheine 4-phosphate -> Dephospho-CoA + Diphosphate  (cytosol)
   Genes: 471854.5.240_15.peg

3. Dephospho Coenzyme A Kinase (DPCOAK), EC 2.7.1.24
   ATP + Dephospho-CoA -> ADP + CoA + H+  (cytosol)
   Genes: 471854.5.5068_12.peg

4. 2 dehydropantoate formaldehyde lyase 3 methyl 2 oxobutanoate forming (2DHPL)
   2-Dehydropantoate <-> 3-methyl-2-oxobutanoate + formaldehyde  (cytosol)
   Genes: g.1690.peg.2250

5. 3-methyl-2-oxobutanoate hydroxymethyltransferase (MOHMT), EC 2.1.2.11
   3-methyl-2-oxobutanoate + H2O + 5,10-Methylenetetrahydrofolate -> 2-Dehydropantoate + 5,6,7,8-Tetrahydrofolate  (cytosol)
   Genes: 471854.5.3886.peg

6. 2-dehydropantoate 2-reductase (DPR), EC 1.1.1.169
   2-Dehydropantoate + H+ + NADPH -> NADP+ + (R)-Pantoate  (cytosol)
   Genes: 471854.5.775.peg

7. pantothenate synthase (PANTS), EC 6.3.2.1
   beta-alanine + ATP + (R)-Pantoate -> AMP + H+ + (R)-Pantothenate + Diphosphate  (cytosol)
   Genes: 471854.5.4682.peg

8. Pantothenate Kinase (PNTK), EC 2.7.1.33
   ATP + (R)-Pantothenate -> D-4-Phosphopantothenate + ADP + H+  (cytosol)
   Genes: 471854.5.4262_9.peg or 471854.5.5343_9.peg

9. Phosphopantothenate-Cysteine Ligase (PPNCL3), EC 6.3.2.-, 6.3.2.5
   D-4-Phosphopantothenate + ATP + L-cysteine -> N-((R)-4-Phosphopantothenoyl)-L-cysteine + AMP + H+ + Diphosphate  (cytosol)
   Genes: 471854.4.peg.3102

10. Phosphopantothenoylcysteine Decarboxylase (PPCDC), EC 4.1.1.36
   N-((R)-4-Phosphopantothenoyl)-L-cysteine + H+ -> CO2 + Pantetheine 4-phosphate  (cytosol)
   Genes: 471854.5.5352.peg

11. (R)-4-Phosphopantothenate:L-Cysteine Ligase Ec:6.3.2.5 (r0671)
   D-4-Phosphopantothenate + CTP + L-cysteine -> N-((R)-4-Phosphopantothenoyl)-L-cysteine + CMP + H+ + Diphosphate  (cytosol)
   Genes: 471854.5.5352.peg

12. acyl-carrier protein synthase (ACPS1), EC 2.7.8.7
   apoprotein + CoA -> acyl carrier protein + H+ + adenosine 3,5-bismonophosphate(4-)  (cytosol)

13. [acyl-carrier-protein] phosphodiesterase (ACPpds), EC 3.1.4.14
   acyl carrier protein + H2O -> apoprotein + H+ + Pantetheine 4-phosphate  (cytosol)
   Genes: g.1690.peg.414

Genes: g.1690.peg.2250, g.1690.peg.414, 471854.5.5068_12.peg, 471854.5.775.peg, 471854.5.3886.peg, 471854.5.4682.peg, 471854.5.4262_9.peg, 471854.5.5343_9.peg, 471854.5.5352.peg, 471854.4.peg.3102, 471854.5.240_15.peg